XMP biosynthesis via salvage pathway in Halomonas eurihalina

Class: Purine metabolism. Proteins placed by automatic annotation (unreviewed entries).

Sub-pathway: XMP from xanthine
Step 1 of 1: xanthine phosphoribosyltransferase (EC 2.4.2.22); hypoxanthine phosphoribosyltransferase (EC 2.4.2.8). Genes: gpt (FZZ93_14880, A0A5D9CSH7)
  XMP + diphosphate = xanthine + 5-phospho-alpha-D-ribose 1-diphosphate [RHEA:10800]
  GMP + diphosphate = guanine + 5-phospho-alpha-D-ribose 1-diphosphate [RHEA:25424]
  IMP + diphosphate = hypoxanthine + 5-phospho-alpha-D-ribose 1-diphosphate [RHEA:17973]
